Cell division > meiotic recombination > meiotic crossover > FANCM-MHF DNA remodeling complex > component MHF2
Cucumis sativus, MapMan bin assignment (MapMan store resource 536)

Identifier: 13.3.5.4.3
Parent bin: Cell division > meiotic recombination > meiotic crossover > FANCM-MHF DNA remodeling complex

Genes assigned to this bin (1):
- csav3_1g000900
